Quorum sensing - Aerococcus sanguinicola
KEGG pathway asan02024
Organism: Aerococcus sanguinicola (Prokaryotes > Bacteria > Bacilli > Aerococcus)
Genes are placed on KEGG's reference pathway by orthology. The organism may not use every step.
Class: Cellular Processes > Cellular community - prokaryotes

Interactions and regulation (reference wiring, genes placed by orthology):
- Key: -> activation, -| inhibition, => induced expression, =| repressed expression, --- binding, -+- dissociation, ..> indirect effect, -/- lost interaction, ... state change.
- AWM72_04525 [agrC]/AWM72_03870 [agrC] -> AWM72_04515 [agrA] group (AWM72_04515 [agrA], AWM72_04705 [agrA], AWM72_03635 [agrA], AWM72_03875 [agrA]) (phosphorylation)
- AWM72_04515 [agrA] group => AWM72_04515 [agrA] group; AWM72_04525 [agrC]/AWM72_03870 [agrC]
- AWM72_02625 [luxS] is linked to R-THMF (relation type not given)

Genes:
- AWM72_02625: S-ribosylhomocysteine lyase [K07173; EC 4.4.1.21]
- AWM72_02345: anthranilate synthase subunit I [K01657; EC 4.1.3.27]
- AWM72_02340: anthranilate synthase subunit II [K01658; EC 4.1.3.27]
- AWM72_05885: branched-chain amino acid ABC transporter substrate-binding protein [K01999]
- AWM72_05890: ABC transporter permease [K01997]
- AWM72_05895: branched-chain amino acid ABC transporter permease [K01998]
- AWM72_05900: ABC transporter ATP-binding protein [K01995]
- AWM72_05905: ABC transporter ATP-binding protein [K01996]
- AWM72_02065: hypothetical protein [K20276]
- AWM72_07130: bifunctional diaminohydroxyphosphoribosylaminopyrimidine deaminase/5-amino-6-(5-phosphoribosylamino)uracil reductase [K11752; EC 3.5.4.26, 1.1.1.193]
- AWM72_04525: hypothetical protein [K07706; EC 2.7.13.3]
- AWM72_03870: hypothetical protein [K07706; EC 2.7.13.3]
- AWM72_04515: hypothetical protein [K07707]
- AWM72_04705: hypothetical protein [K07707]
- AWM72_03635: hypothetical protein [K07707]
- AWM72_03875: hypothetical protein [K07707]
- AWM72_05100: hypothetical protein [K02035]
- AWM72_05105: peptide permease [K02033]
- AWM72_05110: peptide ABC transporter permease [K02034]
- AWM72_05115: hypothetical protein [K02031]
- AWM72_04150: hypothetical protein [K03217]
- AWM72_01330: hypothetical protein [K03217]
- AWM72_04690: preprotein translocase subunit SecE [K03073]
- AWM72_08960: preprotein translocase subunit SecG [K03075]
- AWM72_03095: preprotein translocase subunit SecY [K03076]
- AWM72_07435: preprotein translocase subunit YajC [K03210]
- AWM72_02700: preprotein translocase subunit SecA [K03070; EC 7.4.2.8]
- AWM72_01760: signal recognition particle-docking protein FtsY [K03110]
- AWM72_01750: signal recognition particle [K03106; EC 3.6.5.4]
- AWM72_06090: histidine kinase [K20487; EC 2.7.13.3]
